# Other glycan degradation - Stieleria neptunia
KEGG pathway snep00511
Organism: Stieleria neptunia (Prokaryotes > Bacteria > Planctomycetota > Stieleria)
Projected from a reference pathway through KEGG orthologs, so not all of it need apply to this organism.
Class: Metabolism > Glycan biosynthesis and metabolism

Genes
- nedA (Enr13x_06650): Sialidase precursor [K01186; EC 3.2.1.18]
- Enr13x_10060: Alpha-L-fucosidase [K01206; EC 3.2.1.51]
- Enr13x_53480: Alpha-L-fucosidase [K01206; EC 3.2.1.51]
- Enr13x_55680: Alpha-L-fucosidase [K01206; EC 3.2.1.51]
- Enr13x_55720: Alpha-L-fucosidase [K01206; EC 3.2.1.51]
- Enr13x_09810: hypothetical protein [K15923; EC 3.2.1.51]
